Organism: Solanum melongena
Source: PlantRegMap
Method: promoter scan with the factor's binding motif, no further support

Genes with the motif in their promoter (1079):
Sme2.5_00003.1_g00055.1, Sme2.5_00008.1_g00007.1, Sme2.5_00010.1_g00032.1, Sme2.5_00018.1_g00004.1, Sme2.5_00022.1_g00020.1, Sme2.5_00023.1_g00015.1, Sme2.5_00025.1_g00002.1, Sme2.5_00026.1_g00006.1, Sme2.5_00027.1_g00004.1, Sme2.5_00028.1_g00018.1, Sme2.5_00028.1_g00024.1, Sme2.5_00029.1_g00028.1, Sme2.5_00032.1_g00027.1, Sme2.5_00033.1_g00025.1, Sme2.5_00034.1_g00006.1, Sme2.5_00038.1_g00015.1, Sme2.5_00044.1_g00002.1, Sme2.5_00044.1_g00005.1, Sme2.5_00050.1_g00004.1, Sme2.5_00051.1_g00014.1, Sme2.5_00058.1_g00028.1, Sme2.5_00060.1_g00029.1, Sme2.5_00063.1_g00007.1, Sme2.5_00064.1_g00007.1, Sme2.5_00070.1_g00005.1,
Sme2.5_00074.1_g00006.1, Sme2.5_00074.1_g00019.1, Sme2.5_00078.1_g00015.1, Sme2.5_00094.1_g00024.1, Sme2.5_00095.1_g00007.1, Sme2.5_00098.1_g00011.1, Sme2.5_00111.1_g00006.1, Sme2.5_00118.1_g00021.1, Sme2.5_00127.1_g00023.1, Sme2.5_00129.1_g00001.1, Sme2.5_00131.1_g00006.1, Sme2.5_00131.1_g00012.1, Sme2.5_00138.1_g00010.1, Sme2.5_00139.1_g00009.1, Sme2.5_00147.1_g00004.1, Sme2.5_00149.1_g00015.1, Sme2.5_00159.1_g00009.1, Sme2.5_00179.1_g00008.1, Sme2.5_00181.1_g00010.1, Sme2.5_00183.1_g00003.1, Sme2.5_00186.1_g00001.1, Sme2.5_00189.1_g00004.1, Sme2.5_00192.1_g00008.1, Sme2.5_00192.1_g00009.1, Sme2.5_00192.1_g00011.1,
Sme2.5_00194.1_g00002.1, Sme2.5_00197.1_g00006.1, Sme2.5_00199.1_g00013.1, Sme2.5_00206.1_g00002.1, Sme2.5_00208.1_g00013.1, Sme2.5_00212.1_g00010.1, Sme2.5_00213.1_g00009.1, Sme2.5_00216.1_g00004.1, Sme2.5_00225.1_g00004.1, Sme2.5_00225.1_g00023.1, Sme2.5_00235.1_g00010.1, Sme2.5_00240.1_g00009.1, Sme2.5_00241.1_g00012.1, Sme2.5_00243.1_g00002.1, Sme2.5_00256.1_g00011.1, Sme2.5_00256.1_g00012.1, Sme2.5_00257.1_g00012.1, Sme2.5_00261.1_g00011.1, Sme2.5_00262.1_g00010.1, Sme2.5_00262.1_g00012.1, Sme2.5_00267.1_g00007.1, Sme2.5_00267.1_g00008.1, Sme2.5_00274.1_g00014.1, Sme2.5_00277.1_g00013.1, Sme2.5_00285.1_g00014.1,
Sme2.5_00286.1_g00018.1, Sme2.5_00286.1_g00021.1, Sme2.5_00289.1_g00008.1, Sme2.5_00294.1_g00010.1, Sme2.5_00298.1_g00018.1, Sme2.5_00306.1_g00004.1, Sme2.5_00311.1_g00009.1, Sme2.5_00328.1_g00004.1, Sme2.5_00328.1_g00026.1, Sme2.5_00333.1_g00007.1, Sme2.5_00339.1_g00007.1, Sme2.5_00339.1_g00009.1, Sme2.5_00350.1_g00003.1, Sme2.5_00357.1_g00008.1, Sme2.5_00363.1_g00005.1, Sme2.5_00372.1_g00010.1, Sme2.5_00372.1_g00016.1, Sme2.5_00373.1_g00002.1, Sme2.5_00376.1_g00013.1, Sme2.5_00376.1_g00017.1, Sme2.5_00376.1_g00020.1, Sme2.5_00378.1_g00010.1, Sme2.5_00386.1_g00002.1, Sme2.5_00388.1_g00009.1, Sme2.5_00394.1_g00014.1,
Sme2.5_00395.1_g00008.1, Sme2.5_00398.1_g00028.1, Sme2.5_00399.1_g00006.1, Sme2.5_00406.1_g00006.1, Sme2.5_00408.1_g00006.1, Sme2.5_00409.1_g00008.1, Sme2.5_00412.1_g00013.1, Sme2.5_00419.1_g00003.1, Sme2.5_00421.1_g00011.1, Sme2.5_00422.1_g00004.1, Sme2.5_00434.1_g00002.1, Sme2.5_00442.1_g00017.1, Sme2.5_00447.1_g00006.1, Sme2.5_00450.1_g00014.1, Sme2.5_00451.1_g00007.1, Sme2.5_00457.1_g00001.1, Sme2.5_00472.1_g00004.1, Sme2.5_00483.1_g00010.1, Sme2.5_00483.1_g00026.1, Sme2.5_00484.1_g00001.1, Sme2.5_00489.1_g00004.1, Sme2.5_00490.1_g00002.1, Sme2.5_00490.1_g00010.1, Sme2.5_00496.1_g00006.1, Sme2.5_00500.1_g00003.1,
Sme2.5_00511.1_g00009.1, Sme2.5_00514.1_g00007.1, Sme2.5_00522.1_g00009.1, Sme2.5_00540.1_g00006.1, Sme2.5_00544.1_g00005.1, Sme2.5_00551.1_g00009.1, Sme2.5_00552.1_g00010.1, Sme2.5_00559.1_g00009.1, Sme2.5_00574.1_g00007.1, Sme2.5_00575.1_g00007.1, Sme2.5_00576.1_g00008.1, Sme2.5_00584.1_g00013.1, Sme2.5_00586.1_g00002.1, Sme2.5_00593.1_g00013.1, Sme2.5_00594.1_g00014.1, Sme2.5_00600.1_g00012.1, Sme2.5_00601.1_g00005.1, Sme2.5_00602.1_g00012.1, Sme2.5_00616.1_g00001.1, Sme2.5_00622.1_g00011.1, Sme2.5_00628.1_g00006.1, Sme2.5_00631.1_g00004.1, Sme2.5_00633.1_g00002.1, Sme2.5_00637.1_g00007.1, Sme2.5_00639.1_g00005.1,
Sme2.5_00649.1_g00010.1, Sme2.5_00667.1_g00016.1, Sme2.5_00674.1_g00003.1, Sme2.5_00679.1_g00009.1, Sme2.5_00686.1_g00005.1, Sme2.5_00688.1_g00007.1, Sme2.5_00689.1_g00004.1, Sme2.5_00689.1_g00007.1, Sme2.5_00692.1_g00006.1, Sme2.5_00693.1_g00001.1, Sme2.5_00694.1_g00011.1, Sme2.5_00695.1_g00001.1, Sme2.5_00730.1_g00008.1, Sme2.5_00731.1_g00003.1, Sme2.5_00734.1_g00006.1, Sme2.5_00742.1_g00011.1, Sme2.5_00746.1_g00001.1, Sme2.5_00754.1_g00016.1, Sme2.5_00756.1_g00002.1, Sme2.5_00761.1_g00006.1, Sme2.5_00766.1_g00007.1, Sme2.5_00766.1_g00013.1, Sme2.5_00774.1_g00004.1, Sme2.5_00776.1_g00010.1, Sme2.5_00777.1_g00001.1,
Sme2.5_00782.1_g00006.1, Sme2.5_00785.1_g00005.1, Sme2.5_00787.1_g00001.1, Sme2.5_00790.1_g00011.1, Sme2.5_00794.1_g00005.1, Sme2.5_00802.1_g00008.1, Sme2.5_00804.1_g00007.1, Sme2.5_00805.1_g00007.1, Sme2.5_00813.1_g00003.1, Sme2.5_00813.1_g00005.1, Sme2.5_00816.1_g00006.1, Sme2.5_00818.1_g00010.1, Sme2.5_00825.1_g00003.1, Sme2.5_00825.1_g00004.1, Sme2.5_00831.1_g00005.1, Sme2.5_00832.1_g00008.1, Sme2.5_00835.1_g00016.1, Sme2.5_00838.1_g00009.1, Sme2.5_00842.1_g00005.1, Sme2.5_00843.1_g00011.1, Sme2.5_00849.1_g00009.1, Sme2.5_00849.1_g00011.1, Sme2.5_00853.1_g00002.1, Sme2.5_00855.1_g00011.1, Sme2.5_00870.1_g00011.1,
Sme2.5_00878.1_g00006.1, Sme2.5_00886.1_g00003.1, Sme2.5_00889.1_g00006.1, Sme2.5_00896.1_g00012.1, Sme2.5_00914.1_g00013.1, Sme2.5_00918.1_g00007.1, Sme2.5_00942.1_g00010.1, Sme2.5_00943.1_g00006.1, Sme2.5_00948.1_g00002.1, Sme2.5_00948.1_g00003.1, Sme2.5_00950.1_g00005.1, Sme2.5_00951.1_g00010.1, Sme2.5_00962.1_g00010.1, Sme2.5_00967.1_g00015.1, Sme2.5_00967.1_g00018.1, Sme2.5_00970.1_g00008.1, Sme2.5_00992.1_g00009.1, Sme2.5_00993.1_g00005.1, Sme2.5_00993.1_g00006.1, Sme2.5_01006.1_g00001.1, Sme2.5_01015.1_g00009.1, Sme2.5_01016.1_g00004.1, Sme2.5_01020.1_g00014.1, Sme2.5_01030.1_g00013.1, Sme2.5_01033.1_g00001.1,
Sme2.5_01045.1_g00006.1, Sme2.5_01054.1_g00002.1, Sme2.5_01054.1_g00014.1, Sme2.5_01066.1_g00007.1, Sme2.5_01069.1_g00009.1, Sme2.5_01083.1_g00004.1, Sme2.5_01083.1_g00005.1, Sme2.5_01089.1_g00010.1, Sme2.5_01091.1_g00013.1, Sme2.5_01093.1_g00007.1, Sme2.5_01099.1_g00008.1, Sme2.5_01107.1_g00001.1, Sme2.5_01110.1_g00002.1, Sme2.5_01111.1_g00001.1, Sme2.5_01112.1_g00002.1, Sme2.5_01141.1_g00005.1, Sme2.5_01146.1_g00014.1, Sme2.5_01147.1_g00001.1, Sme2.5_01147.1_g00004.1, Sme2.5_01156.1_g00008.1, Sme2.5_01167.1_g00002.1, Sme2.5_01176.1_g00006.1, Sme2.5_01178.1_g00006.1, Sme2.5_01180.1_g00010.1, Sme2.5_01189.1_g00019.1,
Sme2.5_01189.1_g00020.1, Sme2.5_01197.1_g00008.1, Sme2.5_01208.1_g00005.1, Sme2.5_01210.1_g00008.1, Sme2.5_01219.1_g00014.1, Sme2.5_01219.1_g00015.1, Sme2.5_01229.1_g00009.1, Sme2.5_01235.1_g00013.1, Sme2.5_01241.1_g00006.1, Sme2.5_01256.1_g00002.1, Sme2.5_01272.1_g00008.1, Sme2.5_01274.1_g00005.1, Sme2.5_01279.1_g00011.1, Sme2.5_01298.1_g00010.1, Sme2.5_01325.1_g00009.1, Sme2.5_01333.1_g00005.1, Sme2.5_01334.1_g00011.1, Sme2.5_01335.1_g00005.1, Sme2.5_01349.1_g00002.1, Sme2.5_01351.1_g00004.1, Sme2.5_01353.1_g00004.1, Sme2.5_01356.1_g00009.1, Sme2.5_01358.1_g00006.1, Sme2.5_01360.1_g00009.1, Sme2.5_01362.1_g00011.1,
Sme2.5_01369.1_g00006.1, Sme2.5_01371.1_g00009.1, Sme2.5_01377.1_g00010.1, Sme2.5_01381.1_g00011.1, Sme2.5_01385.1_g00013.1, Sme2.5_01394.1_g00006.1, Sme2.5_01418.1_g00002.1, Sme2.5_01420.1_g00005.1, Sme2.5_01421.1_g00009.1, Sme2.5_01425.1_g00002.1, Sme2.5_01428.1_g00001.1, Sme2.5_01428.1_g00014.1, Sme2.5_01430.1_g00008.1, Sme2.5_01436.1_g00001.1, Sme2.5_01456.1_g00005.1, Sme2.5_01460.1_g00002.1, Sme2.5_01462.1_g00002.1, Sme2.5_01474.1_g00001.1, Sme2.5_01477.1_g00011.1, Sme2.5_01480.1_g00009.1, Sme2.5_01484.1_g00006.1, Sme2.5_01484.1_g00007.1, Sme2.5_01485.1_g00012.1, Sme2.5_01499.1_g00007.1, Sme2.5_01503.1_g00002.1,
Sme2.5_01510.1_g00004.1, Sme2.5_01514.1_g00012.1, Sme2.5_01530.1_g00010.1, Sme2.5_01546.1_g00008.1, Sme2.5_01547.1_g00004.1, Sme2.5_01551.1_g00007.1, Sme2.5_01553.1_g00007.1, Sme2.5_01553.1_g00008.1, Sme2.5_01571.1_g00006.1, Sme2.5_01573.1_g00010.1, Sme2.5_01573.1_g00018.1, Sme2.5_01575.1_g00015.1, Sme2.5_01597.1_g00011.1, Sme2.5_01601.1_g00007.1, Sme2.5_01609.1_g00004.1, Sme2.5_01613.1_g00002.1, Sme2.5_01636.1_g00004.1, Sme2.5_01639.1_g00004.1, Sme2.5_01643.1_g00007.1, Sme2.5_01645.1_g00001.1, Sme2.5_01645.1_g00005.1, Sme2.5_01645.1_g00011.1, Sme2.5_01647.1_g00006.1, Sme2.5_01648.1_g00002.1, Sme2.5_01653.1_g00007.1,
Sme2.5_01655.1_g00003.1, Sme2.5_01658.1_g00004.1, Sme2.5_01663.1_g00006.1, Sme2.5_01671.1_g00007.1, Sme2.5_01679.1_g00002.1, Sme2.5_01679.1_g00008.1, Sme2.5_01685.1_g00006.1, Sme2.5_01685.1_g00012.1, Sme2.5_01693.1_g00002.1, Sme2.5_01693.1_g00003.1, Sme2.5_01726.1_g00005.1, Sme2.5_01730.1_g00006.1, Sme2.5_01731.1_g00010.1, Sme2.5_01731.1_g00011.1, Sme2.5_01744.1_g00001.1, Sme2.5_01753.1_g00011.1, Sme2.5_01755.1_g00003.1, Sme2.5_01755.1_g00008.1, Sme2.5_01758.1_g00009.1, Sme2.5_01783.1_g00002.1, Sme2.5_01784.1_g00001.1, Sme2.5_01790.1_g00001.1, Sme2.5_01800.1_g00001.1, Sme2.5_01801.1_g00006.1, Sme2.5_01801.1_g00008.1,
Sme2.5_01803.1_g00002.1, Sme2.5_01837.1_g00012.1, Sme2.5_01844.1_g00008.1, Sme2.5_01846.1_g00002.1, Sme2.5_01862.1_g00008.1, Sme2.5_01863.1_g00006.1, Sme2.5_01874.1_g00005.1, Sme2.5_01895.1_g00006.1, Sme2.5_01898.1_g00002.1, Sme2.5_01900.1_g00004.1, Sme2.5_01904.1_g00009.1, Sme2.5_01905.1_g00012.1, Sme2.5_01918.1_g00002.1, Sme2.5_01928.1_g00001.1, Sme2.5_01935.1_g00001.1, Sme2.5_01938.1_g00001.1, Sme2.5_01940.1_g00005.1, Sme2.5_01943.1_g00017.1, Sme2.5_01945.1_g00002.1, Sme2.5_01988.1_g00005.1, Sme2.5_02011.1_g00005.1, Sme2.5_02017.1_g00005.1, Sme2.5_02029.1_g00001.1, Sme2.5_02053.1_g00001.1, Sme2.5_02061.1_g00006.1,
Sme2.5_02079.1_g00009.1, Sme2.5_02080.1_g00004.1, Sme2.5_02088.1_g00004.1, Sme2.5_02088.1_g00005.1, Sme2.5_02105.1_g00002.1, Sme2.5_02127.1_g00001.1, Sme2.5_02130.1_g00005.1, Sme2.5_02130.1_g00006.1, Sme2.5_02139.1_g00012.1, Sme2.5_02147.1_g00005.1, Sme2.5_02151.1_g00001.1, Sme2.5_02178.1_g00009.1, Sme2.5_02184.1_g00002.1, Sme2.5_02185.1_g00004.1, Sme2.5_02185.1_g00012.1, Sme2.5_02188.1_g00008.1, Sme2.5_02189.1_g00001.1, Sme2.5_02196.1_g00005.1, Sme2.5_02199.1_g00009.1, Sme2.5_02213.1_g00007.1, Sme2.5_02214.1_g00007.1, Sme2.5_02224.1_g00008.1, Sme2.5_02233.1_g00009.1, Sme2.5_02235.1_g00009.1, Sme2.5_02243.1_g00005.1,
Sme2.5_02289.1_g00007.1, Sme2.5_02311.1_g00006.1, Sme2.5_02330.1_g00004.1, Sme2.5_02341.1_g00008.1, Sme2.5_02345.1_g00006.1, Sme2.5_02349.1_g00006.1, Sme2.5_02366.1_g00005.1, Sme2.5_02370.1_g00007.1, Sme2.5_02377.1_g00010.1, Sme2.5_02385.1_g00003.1, Sme2.5_02388.1_g00005.1, Sme2.5_02419.1_g00007.1, Sme2.5_02426.1_g00002.1, Sme2.5_02433.1_g00005.1, Sme2.5_02434.1_g00003.1, Sme2.5_02434.1_g00005.1, Sme2.5_02449.1_g00004.1, Sme2.5_02462.1_g00002.1, Sme2.5_02463.1_g00007.1, Sme2.5_02464.1_g00006.1, Sme2.5_02474.1_g00002.1, Sme2.5_02476.1_g00005.1, Sme2.5_02499.1_g00005.1, Sme2.5_02499.1_g00006.1, Sme2.5_02503.1_g00009.1,
Sme2.5_02515.1_g00006.1, Sme2.5_02518.1_g00007.1, Sme2.5_02531.1_g00005.1, Sme2.5_02531.1_g00006.1, Sme2.5_02541.1_g00002.1, Sme2.5_02543.1_g00005.1, Sme2.5_02559.1_g00004.1, Sme2.5_02568.1_g00008.1, Sme2.5_02594.1_g00006.1, Sme2.5_02596.1_g00003.1, Sme2.5_02641.1_g00007.1, Sme2.5_02644.1_g00006.1, Sme2.5_02659.1_g00004.1, Sme2.5_02663.1_g00008.1, Sme2.5_02670.1_g00007.1, Sme2.5_02687.1_g00005.1, Sme2.5_02688.1_g00007.1, Sme2.5_02693.1_g00005.1, Sme2.5_02702.1_g00004.1, Sme2.5_02719.1_g00009.1, Sme2.5_02721.1_g00004.1, Sme2.5_02723.1_g00004.1, Sme2.5_02726.1_g00004.1, Sme2.5_02729.1_g00003.1, Sme2.5_02730.1_g00006.1,
Sme2.5_02730.1_g00007.1, Sme2.5_02753.1_g00001.1, Sme2.5_02756.1_g00007.1, Sme2.5_02769.1_g00006.1, Sme2.5_02779.1_g00007.1, Sme2.5_02783.1_g00008.1, Sme2.5_02796.1_g00006.1, Sme2.5_02815.1_g00003.1, Sme2.5_02823.1_g00002.1, Sme2.5_02829.1_g00003.1, Sme2.5_02845.1_g00006.1, Sme2.5_02846.1_g00005.1, Sme2.5_02847.1_g00005.1, Sme2.5_02849.1_g00006.1, Sme2.5_02849.1_g00009.1, Sme2.5_02863.1_g00005.1, Sme2.5_02866.1_g00004.1, Sme2.5_02878.1_g00001.1, Sme2.5_02888.1_g00005.1, Sme2.5_02903.1_g00003.1, Sme2.5_02903.1_g00004.1, Sme2.5_02917.1_g00001.1, Sme2.5_02917.1_g00002.1, Sme2.5_02924.1_g00008.1, Sme2.5_02933.1_g00004.1,
Sme2.5_02941.1_g00006.1, Sme2.5_02950.1_g00002.1, Sme2.5_02960.1_g00006.1, Sme2.5_02961.1_g00002.1, Sme2.5_02973.1_g00007.1, Sme2.5_02978.1_g00003.1, Sme2.5_02980.1_g00004.1, Sme2.5_03000.1_g00003.1, Sme2.5_03013.1_g00003.1, Sme2.5_03051.1_g00001.1, Sme2.5_03059.1_g00001.1, Sme2.5_03067.1_g00003.1, Sme2.5_03067.1_g00004.1, Sme2.5_03070.1_g00007.1, Sme2.5_03074.1_g00006.1, Sme2.5_03078.1_g00005.1, Sme2.5_03080.1_g00006.1, Sme2.5_03091.1_g00010.1, Sme2.5_03097.1_g00010.1, Sme2.5_03106.1_g00003.1, Sme2.5_03122.1_g00006.1, Sme2.5_03122.1_g00011.1, Sme2.5_03125.1_g00001.1, Sme2.5_03127.1_g00002.1, Sme2.5_03136.1_g00002.1,
Sme2.5_03137.1_g00002.1, Sme2.5_03139.1_g00006.1, Sme2.5_03139.1_g00008.1, Sme2.5_03141.1_g00008.1, Sme2.5_03153.1_g00007.1, Sme2.5_03170.1_g00004.1, Sme2.5_03170.1_g00010.1, Sme2.5_03199.1_g00001.1, Sme2.5_03202.1_g00001.1, Sme2.5_03209.1_g00003.1, Sme2.5_03214.1_g00008.1, Sme2.5_03219.1_g00004.1, Sme2.5_03229.1_g00001.1, Sme2.5_03238.1_g00005.1, Sme2.5_03246.1_g00003.1, Sme2.5_03248.1_g00003.1, Sme2.5_03253.1_g00009.1, Sme2.5_03268.1_g00005.1, Sme2.5_03282.1_g00006.1, Sme2.5_03293.1_g00004.1, Sme2.5_03302.1_g00005.1, Sme2.5_03311.1_g00005.1, Sme2.5_03336.1_g00011.1, Sme2.5_03338.1_g00003.1, Sme2.5_03338.1_g00006.1,
Sme2.5_03347.1_g00005.1, Sme2.5_03349.1_g00004.1, Sme2.5_03379.1_g00006.1, Sme2.5_03403.1_g00002.1, Sme2.5_03407.1_g00007.1, Sme2.5_03429.1_g00002.1, Sme2.5_03430.1_g00005.1, Sme2.5_03443.1_g00010.1, Sme2.5_03455.1_g00003.1, Sme2.5_03467.1_g00003.1, Sme2.5_03483.1_g00003.1, Sme2.5_03484.1_g00006.1, Sme2.5_03493.1_g00010.1, Sme2.5_03495.1_g00003.1, Sme2.5_03502.1_g00002.1, Sme2.5_03523.1_g00005.1, Sme2.5_03529.1_g00011.1, Sme2.5_03532.1_g00004.1, Sme2.5_03532.1_g00005.1, Sme2.5_03552.1_g00006.1, Sme2.5_03568.1_g00005.1, Sme2.5_03568.1_g00007.1, Sme2.5_03568.1_g00008.1, Sme2.5_03569.1_g00005.1, Sme2.5_03599.1_g00007.1,
Sme2.5_03601.1_g00001.1, Sme2.5_03603.1_g00007.1, Sme2.5_03611.1_g00004.1, Sme2.5_03616.1_g00007.1, Sme2.5_03621.1_g00001.1, Sme2.5_03623.1_g00003.1, Sme2.5_03630.1_g00003.1, Sme2.5_03631.1_g00005.1, Sme2.5_03637.1_g00003.1, Sme2.5_03638.1_g00006.1, Sme2.5_03652.1_g00005.1, Sme2.5_03665.1_g00003.1, Sme2.5_03671.1_g00007.1, Sme2.5_03679.1_g00005.1, Sme2.5_03693.1_g00004.1, Sme2.5_03700.1_g00001.1, Sme2.5_03710.1_g00001.1, Sme2.5_03752.1_g00003.1, Sme2.5_03762.1_g00003.1, Sme2.5_03813.1_g00008.1, Sme2.5_03824.1_g00003.1, Sme2.5_03829.1_g00004.1, Sme2.5_03839.1_g00008.1, Sme2.5_03855.1_g00001.1, Sme2.5_03866.1_g00004.1,
Sme2.5_03890.1_g00002.1, Sme2.5_03891.1_g00006.1, Sme2.5_03920.1_g00004.1, Sme2.5_03930.1_g00007.1, Sme2.5_03936.1_g00001.1, Sme2.5_03945.1_g00013.1, Sme2.5_03980.1_g00002.1, Sme2.5_04007.1_g00009.1, Sme2.5_04007.1_g00010.1, Sme2.5_04032.1_g00002.1, Sme2.5_04074.1_g00003.1, Sme2.5_04076.1_g00003.1, Sme2.5_04083.1_g00004.1, Sme2.5_04100.1_g00003.1, Sme2.5_04102.1_g00010.1, Sme2.5_04152.1_g00003.1, Sme2.5_04159.1_g00006.1, Sme2.5_04170.1_g00006.1, Sme2.5_04199.1_g00002.1, Sme2.5_04206.1_g00002.1, Sme2.5_04221.1_g00007.1, Sme2.5_04229.1_g00005.1, Sme2.5_04231.1_g00002.1, Sme2.5_04235.1_g00005.1, Sme2.5_04241.1_g00004.1,
Sme2.5_04244.1_g00003.1, Sme2.5_04252.1_g00001.1, Sme2.5_04281.1_g00002.1, Sme2.5_04282.1_g00001.1, Sme2.5_04286.1_g00005.1, Sme2.5_04288.1_g00001.1, Sme2.5_04291.1_g00004.1, Sme2.5_04303.1_g00003.1, Sme2.5_04304.1_g00004.1, Sme2.5_04307.1_g00009.1, Sme2.5_04310.1_g00007.1, Sme2.5_04337.1_g00003.1, Sme2.5_04347.1_g00003.1, Sme2.5_04356.1_g00008.1, Sme2.5_04367.1_g00001.1, Sme2.5_04371.1_g00003.1, Sme2.5_04377.1_g00003.1, Sme2.5_04384.1_g00001.1, Sme2.5_04393.1_g00003.1, Sme2.5_04412.1_g00003.1, Sme2.5_04412.1_g00005.1, Sme2.5_04424.1_g00004.1, Sme2.5_04425.1_g00005.1, Sme2.5_04426.1_g00001.1, Sme2.5_04542.1_g00005.1,
Sme2.5_04543.1_g00003.1, Sme2.5_04562.1_g00006.1, Sme2.5_04566.1_g00001.1, Sme2.5_04590.1_g00005.1, Sme2.5_04593.1_g00004.1, Sme2.5_04612.1_g00005.1, Sme2.5_04630.1_g00001.1, Sme2.5_04630.1_g00002.1, Sme2.5_04641.1_g00001.1, Sme2.5_04682.1_g00001.1, Sme2.5_04707.1_g00004.1, Sme2.5_04740.1_g00006.1, Sme2.5_04760.1_g00001.1, Sme2.5_04771.1_g00004.1, Sme2.5_04771.1_g00010.1, Sme2.5_04781.1_g00014.1, Sme2.5_04793.1_g00003.1, Sme2.5_04795.1_g00001.1, Sme2.5_04806.1_g00001.1, Sme2.5_04816.1_g00007.1, Sme2.5_04825.1_g00005.1, Sme2.5_04849.1_g00003.1, Sme2.5_04854.1_g00008.1, Sme2.5_04860.1_g00001.1, Sme2.5_04860.1_g00002.1,
Sme2.5_04871.1_g00002.1, Sme2.5_04877.1_g00001.1, Sme2.5_04878.1_g00004.1, Sme2.5_04886.1_g00005.1, Sme2.5_04893.1_g00003.1, Sme2.5_04919.1_g00001.1, Sme2.5_04920.1_g00004.1, Sme2.5_04951.1_g00001.1, Sme2.5_04953.1_g00003.1, Sme2.5_04986.1_g00002.1, Sme2.5_04997.1_g00005.1, Sme2.5_05020.1_g00003.1, Sme2.5_05021.1_g00002.1, Sme2.5_05024.1_g00001.1, Sme2.5_05032.1_g00003.1, Sme2.5_05039.1_g00005.1, Sme2.5_05045.1_g00003.1, Sme2.5_05059.1_g00003.1, Sme2.5_05064.1_g00005.1, Sme2.5_05069.1_g00004.1, Sme2.5_05087.1_g00001.1, Sme2.5_05098.1_g00007.1, Sme2.5_05104.1_g00007.1, Sme2.5_05116.1_g00005.1, Sme2.5_05119.1_g00003.1,
Sme2.5_05126.1_g00001.1, Sme2.5_05133.1_g00004.1, Sme2.5_05143.1_g00002.1, Sme2.5_05148.1_g00001.1, Sme2.5_05188.1_g00002.1, Sme2.5_05192.1_g00004.1, Sme2.5_05192.1_g00005.1, Sme2.5_05304.1_g00002.1, Sme2.5_05311.1_g00002.1, Sme2.5_05334.1_g00007.1, Sme2.5_05343.1_g00008.1, Sme2.5_05356.1_g00009.1, Sme2.5_05387.1_g00002.1, Sme2.5_05396.1_g00005.1, Sme2.5_05399.1_g00001.1, Sme2.5_05401.1_g00007.1, Sme2.5_05432.1_g00005.1, Sme2.5_05447.1_g00004.1, Sme2.5_05447.1_g00005.1, Sme2.5_05453.1_g00004.1, Sme2.5_05485.1_g00002.1, Sme2.5_05489.1_g00002.1, Sme2.5_05502.1_g00006.1, Sme2.5_05516.1_g00001.1, Sme2.5_05553.1_g00005.1,
Sme2.5_05569.1_g00002.1, Sme2.5_05574.1_g00006.1, Sme2.5_05588.1_g00004.1, Sme2.5_05609.1_g00006.1, Sme2.5_05620.1_g00003.1, Sme2.5_05621.1_g00003.1, Sme2.5_05647.1_g00002.1, Sme2.5_05684.1_g00001.1, Sme2.5_05685.1_g00006.1, Sme2.5_05704.1_g00003.1, Sme2.5_05712.1_g00004.1, Sme2.5_05734.1_g00004.1, Sme2.5_05776.1_g00003.1, Sme2.5_05776.1_g00004.1, Sme2.5_05781.1_g00003.1, Sme2.5_05790.1_g00007.1, Sme2.5_05873.1_g00001.1, Sme2.5_05874.1_g00003.1, Sme2.5_05880.1_g00001.1, Sme2.5_05899.1_g00002.1, Sme2.5_05917.1_g00001.1, Sme2.5_05922.1_g00006.1, Sme2.5_05944.1_g00003.1, Sme2.5_05962.1_g00003.1, Sme2.5_05981.1_g00001.1,
Sme2.5_05999.1_g00004.1, Sme2.5_05999.1_g00005.1, Sme2.5_06012.1_g00003.1, Sme2.5_06032.1_g00002.1, Sme2.5_06053.1_g00002.1, Sme2.5_06067.1_g00003.1, Sme2.5_06075.1_g00001.1, Sme2.5_06095.1_g00002.1, Sme2.5_06099.1_g00005.1, Sme2.5_06120.1_g00004.1, Sme2.5_06127.1_g00005.1, Sme2.5_06155.1_g00004.1, Sme2.5_06157.1_g00001.1, Sme2.5_06160.1_g00004.1, Sme2.5_06182.1_g00002.1, Sme2.5_06186.1_g00003.1, Sme2.5_06222.1_g00001.1, Sme2.5_06232.1_g00001.1, Sme2.5_06245.1_g00003.1, Sme2.5_06270.1_g00002.1, Sme2.5_06276.1_g00002.1, Sme2.5_06283.1_g00002.1, Sme2.5_06298.1_g00004.1, Sme2.5_06322.1_g00003.1, Sme2.5_06359.1_g00004.1,
Sme2.5_06389.1_g00003.1, Sme2.5_06417.1_g00005.1, Sme2.5_06443.1_g00003.1, Sme2.5_06457.1_g00001.1, Sme2.5_06510.1_g00001.1, Sme2.5_06511.1_g00002.1, Sme2.5_06610.1_g00001.1, Sme2.5_06619.1_g00004.1, Sme2.5_06619.1_g00011.1, Sme2.5_06634.1_g00001.1, Sme2.5_06635.1_g00002.1, Sme2.5_06666.1_g00002.1, Sme2.5_06722.1_g00002.1, Sme2.5_06722.1_g00005.1, Sme2.5_06732.1_g00003.1, Sme2.5_06732.1_g00004.1, Sme2.5_06742.1_g00002.1, Sme2.5_06742.1_g00003.1, Sme2.5_06779.1_g00001.1, Sme2.5_06781.1_g00003.1, Sme2.5_06796.1_g00006.1, Sme2.5_06863.1_g00004.1, Sme2.5_06863.1_g00005.1, Sme2.5_06882.1_g00003.1, Sme2.5_06901.1_g00001.1,
Sme2.5_06918.1_g00003.1, Sme2.5_06935.1_g00002.1, Sme2.5_06945.1_g00002.1, Sme2.5_06961.1_g00001.1, Sme2.5_06971.1_g00002.1, Sme2.5_06986.1_g00003.1, Sme2.5_07003.1_g00001.1, Sme2.5_07013.1_g00002.1, Sme2.5_07014.1_g00006.1, Sme2.5_07024.1_g00004.1, Sme2.5_07044.1_g00002.1, Sme2.5_07048.1_g00001.1, Sme2.5_07127.1_g00002.1, Sme2.5_07133.1_g00003.1, Sme2.5_07163.1_g00002.1, Sme2.5_07164.1_g00002.1, Sme2.5_07201.1_g00001.1, Sme2.5_07233.1_g00003.1, Sme2.5_07233.1_g00004.1, Sme2.5_07245.1_g00004.1, Sme2.5_07264.1_g00001.1, Sme2.5_07266.1_g00001.1, Sme2.5_07276.1_g00004.1, Sme2.5_07276.1_g00005.1, Sme2.5_07282.1_g00003.1,
Sme2.5_07283.1_g00002.1, Sme2.5_07285.1_g00002.1, Sme2.5_07295.1_g00003.1, Sme2.5_07327.1_g00005.1, Sme2.5_07332.1_g00002.1, Sme2.5_07334.1_g00001.1, Sme2.5_07334.1_g00002.1, Sme2.5_07358.1_g00001.1, Sme2.5_07369.1_g00001.1, Sme2.5_07381.1_g00001.1, Sme2.5_07400.1_g00003.1, Sme2.5_07419.1_g00001.1, Sme2.5_07421.1_g00002.1, Sme2.5_07433.1_g00002.1, Sme2.5_07450.1_g00001.1, Sme2.5_07450.1_g00002.1, Sme2.5_07537.1_g00001.1, Sme2.5_07543.1_g00001.1, Sme2.5_07551.1_g00002.1, Sme2.5_07592.1_g00001.1, Sme2.5_07593.1_g00003.1, Sme2.5_07595.1_g00001.1, Sme2.5_07595.1_g00003.1, Sme2.5_07599.1_g00005.1, Sme2.5_07604.1_g00004.1,
Sme2.5_07662.1_g00003.1, Sme2.5_07700.1_g00002.1, Sme2.5_07754.1_g00001.1, Sme2.5_07757.1_g00002.1, Sme2.5_07790.1_g00004.1, Sme2.5_07806.1_g00002.1, Sme2.5_07847.1_g00002.1, Sme2.5_07861.1_g00004.1, Sme2.5_07889.1_g00002.1, Sme2.5_07952.1_g00001.1, Sme2.5_07957.1_g00002.1, Sme2.5_08136.1_g00006.1, Sme2.5_08140.1_g00005.1, Sme2.5_08150.1_g00001.1, Sme2.5_08177.1_g00001.1, Sme2.5_08203.1_g00001.1, Sme2.5_08204.1_g00001.1, Sme2.5_08211.1_g00004.1, Sme2.5_08242.1_g00003.1, Sme2.5_08266.1_g00002.1, Sme2.5_08268.1_g00003.1, Sme2.5_08376.1_g00004.1, Sme2.5_08426.1_g00002.1, Sme2.5_08460.1_g00004.1, Sme2.5_08509.1_g00002.1,
Sme2.5_08521.1_g00003.1, Sme2.5_08522.1_g00005.1, Sme2.5_08595.1_g00003.1, Sme2.5_08600.1_g00003.1, Sme2.5_08638.1_g00003.1, Sme2.5_08677.1_g00002.1, Sme2.5_08745.1_g00003.1, Sme2.5_08794.1_g00001.1, Sme2.5_08907.1_g00003.1, Sme2.5_08934.1_g00002.1, Sme2.5_08959.1_g00003.1, Sme2.5_09005.1_g00003.1, Sme2.5_09007.1_g00004.1, Sme2.5_09034.1_g00003.1, Sme2.5_09075.1_g00004.1, Sme2.5_09076.1_g00001.1, Sme2.5_09076.1_g00005.1, Sme2.5_09086.1_g00002.1, Sme2.5_09140.1_g00002.1, Sme2.5_09145.1_g00002.1, Sme2.5_09212.1_g00001.1, Sme2.5_09236.1_g00001.1, Sme2.5_09276.1_g00003.1, Sme2.5_09279.1_g00002.1, Sme2.5_09284.1_g00002.1,
Sme2.5_09344.1_g00006.1, Sme2.5_09362.1_g00001.1, Sme2.5_09390.1_g00002.1, Sme2.5_09408.1_g00003.1, Sme2.5_09507.1_g00002.1, Sme2.5_09541.1_g00001.1, Sme2.5_09573.1_g00002.1, Sme2.5_09577.1_g00002.1, Sme2.5_09597.1_g00002.1, Sme2.5_09612.1_g00001.1, Sme2.5_09623.1_g00001.1, Sme2.5_09640.1_g00003.1, Sme2.5_09677.1_g00003.1, Sme2.5_09683.1_g00003.1, Sme2.5_09684.1_g00001.1, Sme2.5_09685.1_g00002.1, Sme2.5_09751.1_g00002.1, Sme2.5_09772.1_g00002.1, Sme2.5_09801.1_g00003.1, Sme2.5_09810.1_g00002.1, Sme2.5_09840.1_g00003.1, Sme2.5_09895.1_g00002.1, Sme2.5_09907.1_g00003.1, Sme2.5_09958.1_g00002.1, Sme2.5_09968.1_g00003.1,
Sme2.5_09968.1_g00004.1, Sme2.5_09990.1_g00002.1, Sme2.5_09990.1_g00003.1, Sme2.5_10001.1_g00001.1, Sme2.5_10001.1_g00002.1, Sme2.5_10015.1_g00001.1, Sme2.5_10023.1_g00001.1, Sme2.5_10153.1_g00003.1, Sme2.5_10327.1_g00004.1, Sme2.5_10384.1_g00001.1, Sme2.5_10396.1_g00004.1, Sme2.5_10467.1_g00004.1, Sme2.5_10535.1_g00001.1, Sme2.5_10631.1_g00001.1, Sme2.5_10652.1_g00001.1, Sme2.5_10728.1_g00002.1, Sme2.5_10886.1_g00001.1, Sme2.5_10961.1_g00002.1, Sme2.5_10980.1_g00001.1, Sme2.5_10989.1_g00002.1, Sme2.5_11004.1_g00003.1, Sme2.5_11015.1_g00001.1, Sme2.5_11032.1_g00003.1, Sme2.5_11111.1_g00002.1, Sme2.5_11114.1_g00001.1,
Sme2.5_11163.1_g00002.1, Sme2.5_11175.1_g00001.1, Sme2.5_11178.1_g00002.1, Sme2.5_11189.1_g00002.1, Sme2.5_11215.1_g00001.1, Sme2.5_11310.1_g00001.1, Sme2.5_11320.1_g00002.1, Sme2.5_11402.1_g00002.1, Sme2.5_11420.1_g00002.1, Sme2.5_11476.1_g00001.1, Sme2.5_11499.1_g00002.1, Sme2.5_11571.1_g00002.1, Sme2.5_11597.1_g00001.1, Sme2.5_11666.1_g00001.1, Sme2.5_11774.1_g00001.1, Sme2.5_11790.1_g00003.1, Sme2.5_11809.1_g00001.1, Sme2.5_11850.1_g00001.1, Sme2.5_11877.1_g00002.1, Sme2.5_11899.1_g00001.1, Sme2.5_11902.1_g00003.1, Sme2.5_11912.1_g00001.1, Sme2.5_12002.1_g00001.1, Sme2.5_12113.1_g00002.1, Sme2.5_12113.1_g00003.1,
Sme2.5_12154.1_g00001.1, Sme2.5_12239.1_g00002.1, Sme2.5_12243.1_g00001.1, Sme2.5_12255.1_g00001.1, Sme2.5_12286.1_g00001.1, Sme2.5_12324.1_g00003.1, Sme2.5_12417.1_g00002.1, Sme2.5_12493.1_g00002.1, Sme2.5_12566.1_g00001.1, Sme2.5_12566.1_g00002.1, Sme2.5_12637.1_g00001.1, Sme2.5_12670.1_g00002.1, Sme2.5_12748.1_g00002.1, Sme2.5_12924.1_g00004.1, Sme2.5_12939.1_g00002.1, Sme2.5_12966.1_g00001.1, Sme2.5_12966.1_g00002.1, Sme2.5_13032.1_g00004.1, Sme2.5_13151.1_g00002.1, Sme2.5_13169.1_g00001.1, Sme2.5_13194.1_g00003.1, Sme2.5_13252.1_g00003.1, Sme2.5_13287.1_g00001.1, Sme2.5_13320.1_g00002.1, Sme2.5_13347.1_g00001.1,
Sme2.5_13529.1_g00001.1, Sme2.5_13542.1_g00001.1, Sme2.5_13599.1_g00001.1, Sme2.5_13652.1_g00001.1, Sme2.5_13716.1_g00001.1, Sme2.5_13767.1_g00002.1, Sme2.5_13805.1_g00002.1, Sme2.5_13813.1_g00001.1, Sme2.5_13840.1_g00002.1, Sme2.5_13862.1_g00001.1, Sme2.5_13873.1_g00001.1, Sme2.5_13997.1_g00001.1, Sme2.5_14050.1_g00001.1, Sme2.5_14263.1_g00001.1, Sme2.5_14314.1_g00003.1, Sme2.5_14355.1_g00001.1, Sme2.5_14361.1_g00003.1, Sme2.5_14393.1_g00002.1, Sme2.5_14409.1_g00001.1, Sme2.5_14433.1_g00004.1, Sme2.5_14442.1_g00001.1, Sme2.5_14443.1_g00001.1, Sme2.5_14517.1_g00001.1, Sme2.5_14536.1_g00001.1, Sme2.5_14667.1_g00003.1,
Sme2.5_14672.1_g00001.1, Sme2.5_14917.1_g00001.1, Sme2.5_14933.1_g00001.1, Sme2.5_15143.1_g00002.1, Sme2.5_15487.1_g00001.1, Sme2.5_15532.1_g00001.1, Sme2.5_15570.1_g00002.1, Sme2.5_15692.1_g00001.1, Sme2.5_15799.1_g00001.1, Sme2.5_15847.1_g00003.1, Sme2.5_15852.1_g00001.1, Sme2.5_15931.1_g00002.1, Sme2.5_16099.1_g00001.1, Sme2.5_16246.1_g00001.1, Sme2.5_16412.1_g00001.1, Sme2.5_16412.1_g00002.1, Sme2.5_16465.1_g00001.1, Sme2.5_16487.1_g00001.1, Sme2.5_16491.1_g00001.1, Sme2.5_16491.1_g00002.1, Sme2.5_16546.1_g00001.1, Sme2.5_16693.1_g00001.1, Sme2.5_16709.1_g00001.1, Sme2.5_16926.1_g00001.1, Sme2.5_16926.1_g00002.1,
Sme2.5_16945.1_g00003.1, Sme2.5_17094.1_g00002.1, Sme2.5_17190.1_g00002.1, Sme2.5_17243.1_g00001.1, Sme2.5_17302.1_g00001.1, Sme2.5_17333.1_g00001.1, Sme2.5_17334.1_g00001.1, Sme2.5_17415.1_g00001.1, Sme2.5_17438.1_g00001.1, Sme2.5_17445.1_g00001.1, Sme2.5_17521.1_g00001.1, Sme2.5_17634.1_g00001.1, Sme2.5_17959.1_g00001.1, Sme2.5_18020.1_g00002.1, Sme2.5_18204.1_g00001.1, Sme2.5_18512.1_g00001.1, Sme2.5_18573.1_g00001.1, Sme2.5_18681.1_g00002.1, Sme2.5_18698.1_g00001.1, Sme2.5_18899.1_g00001.1, Sme2.5_19278.1_g00001.1, Sme2.5_19383.1_g00001.1, Sme2.5_19384.1_g00001.1, Sme2.5_19574.1_g00001.1, Sme2.5_19597.1_g00001.1,
Sme2.5_19750.1_g00001.1, Sme2.5_19934.1_g00001.1, Sme2.5_20235.1_g00001.1, Sme2.5_20623.1_g00001.1, Sme2.5_20941.1_g00001.1, Sme2.5_21008.1_g00001.1, Sme2.5_21059.1_g00001.1, Sme2.5_21357.1_g00001.1, Sme2.5_21358.1_g00001.1, Sme2.5_21386.1_g00001.1, Sme2.5_21643.1_g00001.1, Sme2.5_21652.1_g00001.1, Sme2.5_21710.1_g00001.1, Sme2.5_22312.1_g00001.1, Sme2.5_22416.1_g00001.1, Sme2.5_23611.1_g00001.1, Sme2.5_23628.1_g00001.1, Sme2.5_24311.1_g00001.1, Sme2.5_24843.1_g00001.1, Sme2.5_25669.1_g00001.1, Sme2.5_25737.1_g00001.1, Sme2.5_25763.1_g00001.1, Sme2.5_26526.1_g00001.1, Sme2.5_27007.1_g00001.1, Sme2.5_27635.1_g00001.1,
Sme2.5_27798.1_g00001.1, Sme2.5_28320.1_g00001.1, Sme2.5_28615.1_g00001.1, Sme2.5_30179.1_g00001.1

Regulon: Sme2.5_00172.1_g00029.1 targets
